One subsystem of EMBL GEMs Desulfotomaculum nigrificans CO 1 SRB, a genome-scale metabolic model of Desulfotomaculum nigrificans CO 1 SRB: 24 reactions and 23 genes.
The model file names no subsystems; reactions are grouped by the subsystem or pathway that their identifiers have in BiGG, VMH, KEGG or MetaCyc, so a group may be only a fragment of its pathway.

reaction | equation | compartment | EC | gene rule | PMID
Acetylornithine transaminase | N2-Acetyl-L-ornithine + 2-Oxoglutarate <-> N-Acetyl-L-glutamate 5-semialdehyde + L-Glutamate | cytosol | 2.6.1.11 | WP_013809495.1 | -
N-acetyl-g-glutamyl-phosphate reductase | N-Acetyl-L-glutamate 5-semialdehyde + Nicotinamide adenine dinucleotide phosphate + Phosphate <-> N-Acetyl-L-glutamyl 5-phosphate + H+ + Nicotinamide adenine dinucleotide phosphate - reduced | cytosol | 1.2.1.38 | WP_003544644.1 | -
N-acetylglutamate synthase | Acetyl-CoA + L-Glutamate -> N-Acetyl-L-glutamate + Coenzyme A + H+ | cytosol | 2.3.1.1 | WP_003544548.1 or WP_013809494.1 | -
Acetylglutamate kinase | N-Acetyl-L-glutamate + ATP -> N-Acetyl-L-glutamyl 5-phosphate + ADP | cytosol | 2.7.2.8 | WP_003544640.1 | -
Glutamate 5-kinase | ATP + L-Glutamate -> ADP + L-Glutamate 5-phosphate | cytosol | 2.7.2.11 | WP_003543882.1 | -
Glutamate-5-semialdehyde dehydrogenase | L-Glutamate 5-phosphate + H+ + Nicotinamide adenine dinucleotide phosphate - reduced -> L-Glutamate 5-semialdehyde + Nicotinamide adenine dinucleotide phosphate + Phosphate | cytosol | 1.2.1.41 | WP_013810489.1 | -
L-glutamate 5-semialdehyde dehydratase (spontaneous) | L-Glutamate 5-semialdehyde -> 1-Pyrroline-5-carboxylate + H+ + H2O | cytosol | - | none (spontaneous) | -
Pyrroline-5-carboxylate reductase | 1-Pyrroline-5-carboxylate + 2 H+ + Nicotinamide adenine dinucleotide phosphate - reduced -> Nicotinamide adenine dinucleotide phosphate + L-Proline | cytosol | 1.5.1.2 | WP_003543878.1 | -
Adenosylmethionine decarboxylase | S-Adenosyl-L-methionine + H+ -> S-Adenosylmethioninamine + CO2 | cytosol | 4.1.1.50 | WP_003543401.1 | -
Spermidine synthase | S-Adenosylmethioninamine + Putrescine -> 5-Methylthioadenosine + H+ + Spermidine | cytosol | 2.5.1.16 | WP_003539719.1 | -
5  methylthioadenosine phosphorylase | 5-Methylthioadenosine + Phosphate -> Adenine + 5-Methylthio-5-deoxy-D-ribose 1-phosphate | cytosol | 2.4.2.28 | WP_041275188.1 | -
5-methylthioribose-1-phosphate isomerase | 5-Methylthio-5-deoxy-D-ribose 1-phosphate <-> 5-Methylthio-5-deoxy-D-ribulose 1-phosphate | cytosol | 5.3.1.23 | WP_013810013.1 | -
5-Methylthio-5-deoxy-D-ribulose 1-phosphate dehydratase | 5-Methylthio-5-deoxy-D-ribulose 1-phosphate -> H2O + 2,3-diketo-5-methylthio-1-phosphopentane | cytosol | 4.2.1.109 | - | -
2,3-diketo-5-methylthio-1-phosphopentane degradation reaction | 3 H2O + 2 Nicotinamide adenine dinucleotide + 2,3-diketo-5-methylthio-1-phosphopentane -> Formate + 4 H+ + 2 Nicotinamide adenine dinucleotide - reduced + Phosphate + 2-keto-4-methylthiobutyrate | cytosol | - | - | -
Carbamoyl-phosphate synthase (glutamine-hydrolysing) | 2 ATP + L-Glutamine + H2O + Bicarbonate -> 2 ADP + Carbamoyl phosphate + L-Glutamate + 2 H+ + Phosphate | cytosol | 6.3.5.5 | (WP_003541598.1 and WP_003541600.1) or (WP_003541600.1 and WP_013809496.1) | -
Ornithine carbamoyltransferase | Carbamoyl phosphate + Ornithine <-> L-Citrulline + H+ + Phosphate | cytosol | 2.1.3.3 | WP_003544634.1 | -
Argininosuccinate synthase | L-Aspartate + ATP + L-Citrulline -> AMP + N(omega)-(L-Arginino)succinate + H+ + Diphosphate | cytosol | 6.3.4.5 | WP_013809497.1 | -
Argininosuccinate lyase | N(omega)-(L-Arginino)succinate <-> L-Arginine + Fumarate | cytosol | 4.3.2.1 | WP_003544630.1 | -
Arginine decarboxylase | L-Arginine + H+ -> Agmatine + CO2 | cytosol | 4.1.1.19 | WP_013809909.1 or WP_013810000.1 | -
Agmatinase | Agmatine + H2O -> Putrescine + Urea | cytosol | 3.5.3.11 | WP_003539720.1 or WP_013809993.1 | -
Putrescine Transaminase | 2-Oxoglutarate + Putrescine -> 4-Aminobutanal + L-Glutamate | cytosol | 2.6.1.82 | WP_013810016.1 | -
Aminobutyraldehyde dehydrogenase | 4-Aminobutanal + H2O + Nicotinamide adenine dinucleotide -> 4-Aminobutanoate + 2 H+ + Nicotinamide adenine dinucleotide - reduced | cytosol | 1.2.1.3 | - | -
Ornithine Decarboxylase | H+ + Ornithine -> CO2 + Putrescine | cytosol | 4.1.1.17 | WP_013809909.1 | -
Ornithine transaminase | 2-Oxoglutarate + Ornithine -> L-Glutamate + L-Glutamate 5-semialdehyde | cytosol | 2.6.1.13 | WP_013810016.1 | -

Genes: WP_003544640.1, WP_003544548.1, WP_013809494.1, WP_013809495.1, WP_003543401.1, WP_003539720.1, WP_013809993.1, WP_003544644.1, WP_013809909.1, WP_013810000.1, WP_003544630.1, WP_013809497.1, WP_003541598.1, WP_003541600.1, WP_013809496.1, WP_013810489.1, WP_003543882.1, WP_041275188.1, WP_013810013.1, WP_003544634.1, WP_013810016.1, WP_003543878.1, WP_003539719.1

Subsystem: Arginine and proline metabolism